A KEGG organism pathway
Organism: Dehalogenimonas lykanthroporepellens (Prokaryotes > Bacteria > Chloroflexota > Dehalogenimonas)
The steps and any description are KEGG's general ones. This genome's genes are matched to them by orthology.

[Reaction sequence 1]
1. L-Glutamate => N-Acetyl-L-glutamate. Acetyl-CoA + L-Glutamate <=> CoA + N-Acetyl-L-glutamate (R00259, EC 2.3.1.1). Catalysed by amino-acid N-acetyltransferase: Dehly_0366; glutamate N-acetyltransferase / amino-acid N-acetyltransferase: Dehly_0926.
2. N-Acetyl-L-glutamate => N-Acetyl-L-glutamate 5-phosphate. ATP + N-Acetyl-L-glutamate <=> ADP + N-Acetyl-L-glutamate 5-phosphate (R02649, EC 2.7.2.8). Catalysed by acetylglutamate kinase: Dehly_0925.
3. N-Acetyl-L-glutamate 5-phosphate => N-Acetyl-L-glutamate 5-semialdehyde. N-Acetyl-L-glutamate 5-semialdehyde + Orthophosphate + NADP+ <=> N-Acetyl-L-glutamate 5-phosphate + NADPH + H+ (R03443, EC 1.2.1.38). Catalysed by N-acetyl-gamma-glutamyl-phosphate reductase: Dehly_1121.
4. N-Acetyl-L-glutamate 5-semialdehyde => N-Acetylornithine. N-Acetylornithine + 2-Oxoglutarate <=> N-Acetyl-L-glutamate 5-semialdehyde + L-Glutamate (R02283, EC 2.6.1.11). Catalysed by acetylornithine/N-succinyldiaminopimelate aminotransferase: Dehly_0924.
5. N-Acetylornithine <=> L-Ornithine. N-Acetylornithine + L-Glutamate <=> L-Ornithine + N-Acetyl-L-glutamate (R02282, EC 2.3.1.35). Catalysed by glutamate N-acetyltransferase / amino-acid N-acetyltransferase: Dehly_0926.

[Reaction sequence 2]
1. Carbamoyl phosphate + L-Ornithine => L-Citrulline. Carbamoyl phosphate + L-Ornithine <=> Orthophosphate + L-Citrulline (R01398, EC 2.1.3.3). Catalysed by ornithine carbamoyltransferase: Dehly_0109.
2. L-Citrulline + L-Aspartate => N-(L-Arginino)succinate. ATP + L-Citrulline + L-Aspartate <=> AMP + Diphosphate + N-(L-Arginino)succinate (R01954, EC 6.3.4.5). Catalysed by argininosuccinate synthase: Dehly_0932.
3. N-(L-Arginino)succinate => L-Arginine + Fumarate. N-(L-Arginino)succinate <=> Fumarate + L-Arginine (R01086, EC 4.3.2.1). Catalysed by argininosuccinate lyase: Dehly_0933.

[Reaction sequence 3 (genes listed for only part of it)]
1. Ammonia => L-Glutamine. ATP + L-Glutamate + Ammonia <=> ADP + Orthophosphate + L-Glutamine (R00253, EC 6.3.1.2). Catalysed by glutamine synthetase: Dehly_0559, Dehly_1485.
2. L-Glutamine => Carbamoyl phosphate. 2 ATP + L-Glutamine + HCO3- + H2O <=> 2 ADP + Orthophosphate + L-Glutamate + Carbamoyl phosphate (R00575, EC 6.3.5.5). Catalysed by carbamoyl-phosphate synthase large subunit: Dehly_0915; carbamoyl-phosphate synthase small subunit: Dehly_0914.
3. Carbamoyl phosphate => L-Citrulline. Reaction R01398 (Dehly_0109), as in step 1 of reaction sequence 2.
4. L-Citrulline => N-(L-Arginino)succinate. Reaction R01954 (Dehly_0932), as in step 2 of reaction sequence 2.
5. N-(L-Arginino)succinate => L-Arginine. Reaction R01086 (Dehly_0933), as in step 3 of reaction sequence 2.
6. L-Arginine => CO2 + Ammonia. Reaction R13308. No gene is listed for this step.

[Further reactions]
- L-Glutamine => Ammonia. L-Glutamine + H2O <=> L-Glutamate + Ammonia (R00256, EC 3.5.1.2, 6.3.5.5). Catalysed by carbamoyl-phosphate synthase large subunit: Dehly_0915; carbamoyl-phosphate synthase small subunit: Dehly_0914; phosphoribosylformylglycinamidine synthase subunit PurQ / glutaminase: Dehly_1201.

The pathway described above: Arginine biosynthesis - Dehalogenimonas lykanthroporepellens
KEGG pathway dly00220
Class: Metabolism > Amino acid metabolism

[Modules complete in this genome]
- Ornithine biosynthesis, glutamate => ornithine (M00028)
- Arginine biosynthesis, ornithine => arginine (M00844)
